Transport of gamma-carboxylated protein precursors from the endoplasmic reticulum to the Golgi apparatus

Organism: Rattus norvegicus
Source: Reactome R-RNO-159763; GO: endoplasmic reticulum to Golgi vesicle-mediated transport (GO:0006888)

Inferred computationally, by protein orthology, from the curated human pathway; names of forms and residue numbers follow that pathway's proteins.

Parent pathway: Gamma-carboxylation, transport, and amino-terminal cleavage of proteins

PMID: 11252894

Steps (the source gives no order):

Reaction 1: Gamma-carboxy pro-BGLAP transport from the endoplasmic reticulum to the Golgi apparatus
Equation: 3xCbxE-BGLAP(24-100) (Bglap) [endoplasmic reticulum lumen] → 3xCbxE-BGLAP(24-100) (Bglap) [Golgi lumen]
Where:
  3xCbxE-BGLAP(24-100) (Bglap): with L-gamma-carboxyglutamic acid at 68, L-gamma-carboxyglutamic acid at 72, L-gamma-carboxyglutamic acid at 75
PMID: 11252894
Follows, from another pathway: GGCX gamma-carboxylates BGLAP(24-100) (pro-osteocalcin) (in Gamma-carboxylation of protein precursors)
Leads on, in another pathway, to: Furin cleaves pro-BGLAP to BGLAP (in Removal of aminoterminal propeptides from gamma-carboxylated proteins)

Reaction 2: Gamma-carboxy pro-prothrombin transport from the endoplasmic reticulum to the Golgi apparatus
Equation: 10xCbxE-F2(25-622) [endoplasmic reticulum lumen] → 10xCbxE-F2(25-622) [Golgi lumen]
Where:
  10xCbxE-F2(25-622): with L-gamma-carboxyglutamic acid at 75, L-gamma-carboxyglutamic acid at 72, L-gamma-carboxyglutamic acid at 69, L-gamma-carboxyglutamic acid at 68, L-gamma-carboxyglutamic acid at 63, L-gamma-carboxyglutamic acid at 62, L-gamma-carboxyglutamic acid at 59, L-gamma-carboxyglutamic acid at 57, L-gamma-carboxyglutamic acid at 50, L-gamma-carboxyglutamic acid at 49
PMID: 11252894
Follows, from another pathway: GGCX gamma-carboxylates F2(25-622) (pro-prothrombin) (in Gamma-carboxylation of protein precursors)
Leads on, in another pathway, to: Furin cleaves pro-prothrombin to prothrombin (in Removal of aminoterminal propeptides from gamma-carboxylated proteins)

Reaction 3: Gamma-carboxy pro-factor X transport from the endoplasmic reticulum to the Golgi apparatus
Equation: pro-factor X [endoplasmic reticulum lumen] → pro-factor X [Golgi lumen]
Where:
  pro-factor X = complex of F10(183-488), 11xCbxE-3D-F10(32-179)
  11xCbxE-3D-F10(32-179): with L-gamma-carboxyglutamic acid at 79, L-gamma-carboxyglutamic acid at 72, L-gamma-carboxyglutamic acid at 69, L-gamma-carboxyglutamic acid at 66, L-gamma-carboxyglutamic acid at 65, L-gamma-carboxyglutamic acid at 60, L-gamma-carboxyglutamic acid at 59, L-gamma-carboxyglutamic acid at 56, L-gamma-carboxyglutamic acid at 54, L-gamma-carboxyglutamic acid at 47, L-gamma-carboxyglutamic acid at 46, (2S,3R)-3-hydroxyaspartic acid at 103
PMID: 11252894
Follows, from another pathway: GGCX gamma-carboxylates 3D-F10(32-179) (pro-factor X light chain) (in Gamma-carboxylation of protein precursors)
Leads on, in another pathway, to: Furin cleaves pro-factor X to factor X (in Removal of aminoterminal propeptides from gamma-carboxylated proteins)

Reaction 4: Gamma-carboxy pro-protein S transport from the endoplasmic reticulum to the Golgi apparatus
Equation: 11xCbxE-PROS1(25-676) [endoplasmic reticulum membrane] → 11xCbxE-PROS1(25-676) [Golgi membrane]
Where:
  11xCbxE-PROS1(25-676): with L-gamma-carboxyglutamic acid at 77, L-gamma-carboxyglutamic acid at 73, L-gamma-carboxyglutamic acid at 70, L-gamma-carboxyglutamic acid at 67, L-gamma-carboxyglutamic acid at 66, L-gamma-carboxyglutamic acid at 61, L-gamma-carboxyglutamic acid at 60, L-gamma-carboxyglutamic acid at 57, L-gamma-carboxyglutamic acid at 55, L-gamma-carboxyglutamic acid at 48, L-gamma-carboxyglutamic acid at 47
PMID: 11252894
Follows, from another pathway: GGCX gamma-carboxylates PROS1(25-676) (pro-protein S) (in Gamma-carboxylation of protein precursors)
Leads on, in another pathway, to: Furin cleaves pro-protein S to protein S (in Removal of aminoterminal propeptides from gamma-carboxylated proteins)

Reaction 5: Gamma-carboxy pro-protein C transport from the endoplasmic reticulum to the Golgi apparatus
Equation: pro-protein C [endoplasmic reticulum lumen] → pro-protein C [Golgi lumen]
Where:
  pro-protein C = complex of PROC(200-461), 8xCbxE-3D-PROC(33-197)
  8xCbxE-3D-PROC(33-197): with L-gamma-carboxyglutamic acid at 71, L-gamma-carboxyglutamic acid at 68, L-gamma-carboxyglutamic acid at 67, L-gamma-carboxyglutamic acid at 62, L-gamma-carboxyglutamic acid at 61, L-gamma-carboxyglutamic acid at 58, L-gamma-carboxyglutamic acid at 56, L-gamma-carboxyglutamic acid at 49, (2S,3R)-3-hydroxyaspartic acid at 113
PMID: 11252894
Follows, from another pathway: GGCX gamma-carboxylates 3D-PROC(33-197) (pro-protein C light chain) (in Gamma-carboxylation of protein precursors)
Leads on, in another pathway, to: Furin cleaves pro-protein C to protein C (in Removal of aminoterminal propeptides from gamma-carboxylated proteins)

Reaction 6: Gamma-carboxy pro-protein Z transport from the endoplasmic reticulum to the Golgi apparatus
Equation: 13xCbxE-PROZ(24-400) [endoplasmic reticulum lumen] → 13xCbxE-PROZ(24-400) [Golgi lumen]
Where:
  13xCbxE-PROZ(24-400): with L-gamma-carboxyglutamic acid at 47, L-gamma-carboxyglutamic acid at 48, L-gamma-carboxyglutamic acid at 51, L-gamma-carboxyglutamic acid at 55, L-gamma-carboxyglutamic acid at 57, L-gamma-carboxyglutamic acid at 60, L-gamma-carboxyglutamic acid at 61, L-gamma-carboxyglutamic acid at 66, L-gamma-carboxyglutamic acid at 67, L-gamma-carboxyglutamic acid at 70, L-gamma-carboxyglutamic acid at 73, L-gamma-carboxyglutamic acid at 75, L-gamma-carboxyglutamic acid at 80
PMID: 11252894
Follows, from another pathway: GGCX gamma-carboxylates PROZ(24-400) (pro-protein Z) (in Gamma-carboxylation of protein precursors)
Leads on, in another pathway, to: Furin cleaves pro-protein Z to protein Z (in Removal of aminoterminal propeptides from gamma-carboxylated proteins)

Reaction 7: Gamma-carboxy pro-factor IX transport from the endoplasmic reticulum to the Golgi apparatus
Equation: 12xCbxE-3D-F9(29-461) [endoplasmic reticulum lumen] → 12xCbxE-3D-F9(29-461) [Golgi lumen]
Where:
  12xCbxE-3D-F9(29-461): with L-gamma-carboxyglutamic acid at 86, L-gamma-carboxyglutamic acid at 82, L-gamma-carboxyglutamic acid at 79, L-gamma-carboxyglutamic acid at 76, L-gamma-carboxyglutamic acid at 73, L-gamma-carboxyglutamic acid at 72, L-gamma-carboxyglutamic acid at 67, L-gamma-carboxyglutamic acid at 66, L-gamma-carboxyglutamic acid at 63, L-gamma-carboxyglutamic acid at 61, L-gamma-carboxyglutamic acid at 54, L-gamma-carboxyglutamic acid at 53, (2S,3R)-3-hydroxyaspartic acid at 110
PMID: 11252894
Follows, from another pathway: GGCX gamma-carboxylates 3D-F9(29-461) (pro-factor IX) (in Gamma-carboxylation of protein precursors)
Leads on, in another pathway, to: Furin cleaves pro-factor IX to factor IX (in Removal of aminoterminal propeptides from gamma-carboxylated proteins)

Reaction 8: Gamma-carboxy pro-factor VII transport from the endoplasmic reticulum to the Golgi apparatus
Equation: 10xCbxE-F7(21-466) [endoplasmic reticulum lumen] → pro-factor VII (F7) [Golgi lumen]
Where:
  10xCbxE-F7(21-466): with L-gamma-carboxyglutamic acid at 95, L-gamma-carboxyglutamic acid at 89, L-gamma-carboxyglutamic acid at 86, L-gamma-carboxyglutamic acid at 85, L-gamma-carboxyglutamic acid at 80, L-gamma-carboxyglutamic acid at 79, L-gamma-carboxyglutamic acid at 76, L-gamma-carboxyglutamic acid at 74, L-gamma-carboxyglutamic acid at 67, L-gamma-carboxyglutamic acid at 66
  pro-factor VII (F7): with L-gamma-carboxyglutamic acid at 95, L-gamma-carboxyglutamic acid at 89, L-gamma-carboxyglutamic acid at 86, L-gamma-carboxyglutamic acid at 85, L-gamma-carboxyglutamic acid at 80, L-gamma-carboxyglutamic acid at 79, L-gamma-carboxyglutamic acid at 76, L-gamma-carboxyglutamic acid at 74, L-gamma-carboxyglutamic acid at 67
PMID: 11252894
Follows, from another pathway: GGCX gamma-carboxylates F7(21-466) (pro-factor VII) (in Gamma-carboxylation of protein precursors)
Leads on, in another pathway, to: Furin cleaves pro-factor VII to factor VII (in Removal of aminoterminal propeptides from gamma-carboxylated proteins)

Reaction 9: Gamma-carboxy pro-GAS6 transport from the endoplasmic reticulum to the Golgi apparatus
Equation: 11xCbxE-GAS6(31-678) (Gas6) [endoplasmic reticulum lumen] → 11xCbxE-GAS6(31-678) (Gas6) [Golgi lumen]
Where:
  11xCbxE-GAS6(31-678) (Gas6): with L-gamma-carboxyglutamic acid at 54, L-gamma-carboxyglutamic acid at 55, L-gamma-carboxyglutamic acid at 62, L-gamma-carboxyglutamic acid at 64, L-gamma-carboxyglutamic acid at 67, L-gamma-carboxyglutamic acid at 68, L-gamma-carboxyglutamic acid at 73, L-gamma-carboxyglutamic acid at 74, L-gamma-carboxyglutamic acid at 77, L-gamma-carboxyglutamic acid at 80, L-gamma-carboxyglutamic acid at 84
PMID: 11252894
Leads on, in another pathway, to: Furin cleaves pro-GAS6 to GAS6 (in Removal of aminoterminal propeptides from gamma-carboxylated proteins)

Members (9): Bglap, F10, F2, F7, F9, Gas6, Proc, Pros1, Proz